EMBL GEMs Microbulbifer thermotolerans DAU221: Reactions with no subsystem
Organism: Microbulbifer thermotolerans DAU221
17 reactions and 14 genes.

reaction | equation | compartment | EC | gene rule | PMID
Alcohol dehydrogenase (propanol) | NAD+ + 1-Propanol <-> H+ + NADH + Propanal | cytosol | 1.1.1.202 | A3224_RS01785 | -
Arsenate reductase (thioredoxin) | Arsenate + Reduced thioredoxin -> Arsenite + H2O + Oxidized thioredoxin | cytosol | 1.20.4.4 | A3224_RS08275 | -
CYSS2 | O-Acetyl-L-serine + Thiosulfate -> Acetate + S-Sulfo-L-cysteine | cytosol | 2.5.1.47 | cysM | -
3 hydroxyacyl CoA dehydratase  3 hydroxydodecanoyl CoA | (S)-3-Hydroxydodecanoyl-CoA <-> H2O + Trans Dodec 2 enoyl CoA | cytosol | - | A3224_RS10125 | -
Flavodoxin reductase (NADPH) | H+ + NADPH + Flavodoxin (oxidized) - obsolete -> NADP+ + Flavodoxin (reduced) - obsolete | cytosol | 1.19.1.1, 1.19.1. | (A3224_RS00450 and A3224_RS06085) or (A3224_RS00450 and fldB) | -
Glutaredoxin reductase | Glutaredoxin (oxidized) + 2 Reduced glutathione -> Glutaredoxin (reduced) + Oxidized glutathione | cytosol | 1.8.4.2 | grxD or grxC | -
Glutathione peroxidase | Oxidized glutathione + 2 H2O <-> 2 Reduced glutathione + Hydrogen peroxide | extracellular space | - | A3224_RS02870 | -
Acetohydroxy acid isomeroreductase | (S)-2-Acetolactate + H+ + NADPH -> (R)-2,3-Dihydroxy-3-methylbutanoate + NADP+ | cytosol | 1.1.1.86 | ilvC | -
3-ketoacyl-CoA thiolase | 3-Oxohexanoyl-CoA + CoA -> Acetyl-CoA + Butanoyl-CoA | cytosol | 2.3.1.9 | fadA or A3224_RS05150 | -
Hydroxymethylglutaryl CoA synthase (ir) | Acetoacetyl-CoA + Acetyl-CoA + H2O -> CoA + H+ + Hydroxymethylglutaryl CoA | cytosol | 2.3.3.10 | - | -
3-ketoacyl-CoA thiolase | 3-Oxooctanoyl-CoA + CoA -> Acetyl-CoA + Hexanoyl-CoA (n-C6:0CoA) | cytosol | 2.3.1.9 | fadA | -
3-ketoacyl-CoA thiolase | 3-Oxodecanoyl-CoA + CoA -> Acetyl-CoA + Octanoyl-CoA (n-C8:0CoA) | cytosol | 2.3.1.9 | fadA | -
3-ketoacyl-CoA thiolase | 3-Oxododecanoyl-CoA + CoA -> Acetyl-CoA + Decanoyl-CoA (n-C10:0CoA) | cytosol | 2.3.1.9 | fadA | -
3-ketoacyl-CoA thiolase | 3-Oxotetradecanoyl-CoA + CoA -> Acetyl-CoA + Dodecanoyl-CoA (n-C12:0CoA) | cytosol | 2.3.1.9 | fadA | -
3-ketoacyl-CoA thiolase | 3-Oxohexadecanoyl-CoA + CoA -> Acetyl-CoA + Tetradecanoyl-CoA (n-C14:0CoA) | cytosol | 2.3.1.9 | fadA | -
Phosphoglycerate mutase | 3-Phospho-D-glycerate <-> D-Glycerate 2-phosphate | cytosol | 5.4.2.12 | A3224_RS13045 | -
Biomass reaction | 0.000215957 10-Formyltetrahydrofolate + 0.497466 L-Alanine + 0.000215957 S-Adenosyl-L-methionine + 0.286451 L-Arginine + 0.233442 L-Asparagine + 0.233442 L-Aspartate + 52.4155 ATP + 0.00504062 Calcium + 0.00504062 Chloride + 0.000557809 CoA + 9.68419e-05 Co2+ + 0.129292 CTP + 0.000686609 Cu2+ + 0.0886878 L-Cysteine + 0.0253397 DATP + 0.0261638 DCTP + 0.0261638 DGTP + 0.0253397 DTTP + 0.000215957 FAD + 0.00650293 Fe2+ + 0.00756142 Fe3+ + 0.254849 L-Glutamine + 0.254849 L-Glutamate + 0.59329 Glycine + 0.208303 GTP + 47.0666 H2O + 0.0917461 L-Histidine + 0.281354 L-Isoleucine + 0.189029 Potassium + 0.436303 L-Leucine + 0.332324 L-Lysine + 0.148832 L-Methionine + 0.00840103 Magnesium + 0.000215957 5,10-Methylenetetrahydrofolate + 0.000669178 Mn2+ + 9.68419e-05 Menaquinol 8 + 0.00177318 NAD+ + 0.000432883 NADP+ + 0.179414 L-Phenylalanine + 0.214074 L-Proline + 0.000215957 Pyridoxal 5'-phosphate + 0.000215957 Riboflavin + 0.208977 L-Serine + 0.004201 Sulfate + 0.000215957 5,6,7,8-Tetrahydrofolate + 0.000215957 Thiamine diphosphate + 0.245675 L-Threonine + 0.0550478 L-Tryptophan + 0.133541 L-Tyrosine + 0.0968419 Undecaprenyl-diphospho-N-acetylmuramoyl-(N-acetylglucosamine)-L-ala-D-glu-meso-2,6-diaminopimeloyl-D-ala-D-ala + 0.139553 UTP + 0.409798 L-Valine + 0.000330231 Zinc -> 52.2462 ADP + 52.2462 H+ + 52.242 Phosphate + 0.749462 Diphosphate | cytosol | - | - | -